Organism: Punica granatum
Source: MapMan bin assignment (PLAZA 5.0)

Genes assigned to this bin (1):
- PGR044G0033

MapMan bin: DNA damage response > DNA damage sensing and signalling > DNA double-strand break response kinase (ATM)
Identifier: 14.1.1
Parent bin: DNA damage response > DNA damage sensing and signalling
